Protein glycosylation in Ceratocystis platani

Class: Protein modification. Proteins placed by automatic annotation (unreviewed entries).

Member: dolichyl-phosphate-mannose--protein mannosyltransferase (EC 2.4.1.109). Genes: PMT1 (CFO_g684, A0A0F8BWM8)
  a di-trans,poly-cis-dolichyl beta-D-mannosyl phosphate + L-seryl-[protein] = 3-O-(alpha-D-mannosyl)-L-seryl-[protein] + a di-trans,poly-cis-dolichyl phosphate + H(+) [RHEA:17377]
  a di-trans,poly-cis-dolichyl beta-D-mannosyl phosphate + L-threonyl-[protein] = 3-O-(alpha-D-mannosyl)-L-threonyl-[protein] + a di-trans,poly-cis-dolichyl phosphate + H(+) [RHEA:53396]
Member: dolichyl-diphosphooligosaccharide--protein glycotransferase (EC 2.4.99.18). Genes: stt3 (CFO_g189, A0A0F8D3Z2)
  a di-trans,poly-cis-dolichyl diphosphooligosaccharide + L-asparaginyl-[protein] = N(4)-(oligosaccharide-(1->4)-N-acetyl-beta-D-glucosaminyl-(1->4)-N-acetyl-beta-D-glucosaminyl)-L-asparaginyl-[protein] + a di-trans,poly-cis-dolichyl diphosphate + H(+) [RHEA:22980]
Member: GDP-Man:Man1GlcNAc2-PP-dolichol alpha-1,3-mannosyltransferase (EC 2.4.1.132); GDP-Man:Man2GlcNAc2-PP-dolichol alpha-1,6-mannosyltransferase (EC 2.4.1.257). Genes: alg-2 (CFO_g1132, A0A0F8BVC8)
  a beta-D-Man-(1->4)-beta-D-GlcNAc-(1->4)-alpha-D-GlcNAc-diphospho-di-trans,poly-cis-dolichol + GDP-alpha-D-mannose = an alpha-D-Man-(1->3)-beta-D-Man-(1->4)-beta-D-GlcNAc-(1->4)-alpha-D-GlcNAc-diphospho-di-trans,poly-cis-dolichol + GDP + H(+) [RHEA:29515]
  an alpha-D-Man-(1->3)-beta-D-Man-(1->4)-beta-D-GlcNAc-(1->4)-alpha-D-GlcNAc-diphospho-di-trans,poly-cis-dolichol + GDP-alpha-D-mannose = an alpha-D-Man-(1->3)-[alpha-D-Man-(1->6)]-beta-D-Man-(1->4)-beta-D-GlcNAc-(1->4)-alpha-D-GlcNAc-diphospho-di-trans,poly-cis-dolichol + GDP + H(+) [RHEA:29519]
Member: dolichyl-P-Man:Man5GlcNAc2-PP-dolichol alpha-1,3-mannosyltransferase (EC 2.4.1.258). Genes: alg-3 (CFO_g1864, A0A0F8CYM7)
  an alpha-D-Man-(1->2)-alpha-D-Man-(1->2)-alpha-D-Man-(1->3)-[alpha-D-Man-(1->6)]-beta-D-Man-(1->4)-beta-D-GlcNAc-(1->4)-alpha-D-GlcNAc-diphospho-di-trans,poly-cis-dolichol + a di-trans,poly-cis-dolichyl beta-D-mannosyl phosphate = an alpha-D-Man-(1->2)-alpha-D-Man-(1->2)-alpha-D-Man-(1->3)-[alpha-D-Man-(1->3)-alpha-D-Man-(1->6)]-beta-D-Man-(1->4)-beta-D-GlcNAc-(1->4)-alpha-D-GlcNAc-diphospho-di-trans,poly-cis-dolichol + a di-trans,poly-cis-dolichyl phosphate + H(+) [RHEA:29527]
Member: dolichyl-P-Man:Man7GlcNAc2-PP-dolichol alpha-1,6-mannosyltransferase (EC 2.4.1.260). Genes: ALG12 (CFO_g3111, A0A0F8CV31)
  an alpha-D-Man-(1->2)-alpha-D-Man-(1->2)-alpha-D-Man-(1->3)-[alpha-D-Man-(1->2)-alpha-D-Man-(1->3)-alpha-D-Man-(1->6)]-beta-D-Man-(1->4)-beta-D-GlcNAc-(1->4)-alpha-D-GlcNAc-diphospho-di-trans,poly-cis-dolichol + a di-trans,poly-cis-dolichyl beta-D-mannosyl phosphate = an alpha-D-Man-(1->2)-alpha-D-Man-(1->2)-alpha-D-Man-(1->3)-[alpha-D-Man-(1->2)-alpha-D-Man-(1->3)-[alpha-D-Man-(1->6)]-alpha-D-Man-(1->6)]-beta-D-Man-(1->4)-beta-D-GlcNAc-(1->4)-alpha-D-GlcNAc-diphospho-di-trans,poly-cis-dolichol + a di-trans,poly-cis-dolichyl phosphate + H(+) [RHEA:29535]
Member: dolichyl-P-Glc:Glc2Man9GlcNAc2-PP-dolichol alpha-1,2-glucosyltransferase (EC 2.4.1.256). Genes: ALG10 (CFO_g4279, A0A0F8BLT8)
  an alpha-D-Glc-(1->3)-alpha-D-Glc-(1->3)-alpha-D-Man-(1->2)-alpha-D-Man-(1->2)-alpha-D-Man-(1->3)-[alpha-D-Man-(1->2)-alpha-D-Man-(1->3)-[alpha-D-Man-(1->2)-alpha-D-Man-(1->6)]-alpha-D-Man-(1->6)]-beta-D-Man-(1->4)-beta-D-GlcNAc-(1->4)-alpha-D-GlcNAc-diphospho-di-trans,poly-cis-dolichol + a di-trans,poly-cis-dolichyl beta-D-glucosyl phosphate = a alpha-D-Glc-(1->2)-alpha-D-Glc-(1->3)-alpha-D-Glc-(1->3)-alpha-D-Man-(1->2)-alpha-D-Man-(1->2)-alpha-D-Man-(1->3)-[alpha-D-Man-(1->2)-alpha-D-Man-(1->3)-[alpha-D-Man-(1->2)-alpha-D-Man-(1->6)]-alpha-D-Man-(1->6)]-beta-D-Man-(1->4)-beta-D-GlcNAc-(1->4)-alpha-D-GlcNAc-diphospho-di-trans,poly-cis-dolichol + a di-trans,poly-cis-dolichyl phosphate + H(+) [RHEA:29543]
Member: dolichyl-phosphate-mannose--protein mannosyltransferase (EC 2.4.1.109). Genes: PMT4 (CFO_g4013, A0A0F8AYY7), PMT2 (CFO_g4175, A0A0F8DBQ8)
  a di-trans,poly-cis-dolichyl beta-D-mannosyl phosphate + L-threonyl-[protein] = 3-O-(alpha-D-mannosyl)-L-threonyl-[protein] + a di-trans,poly-cis-dolichyl phosphate + H(+) [RHEA:53396]
  a di-trans,poly-cis-dolichyl beta-D-mannosyl phosphate + L-seryl-[protein] = 3-O-(alpha-D-mannosyl)-L-seryl-[protein] + a di-trans,poly-cis-dolichyl phosphate + H(+) [RHEA:17377]
Member: mannosyl-oligosaccharide 1,2-alpha-mannosidase (EC 3.2.1.113). Genes: MNS1 (CFO_g4910, A0A0F8CPR9)
  N(4)-(alpha-D-Man-(1->2)-alpha-D-Man-(1->2)-alpha-D-Man-(1->3)-[alpha-D-Man-(1->3)-[alpha-D-Man-(1->2)-alpha-D-Man-(1->6)]-alpha-D-Man-(1->6)]-beta-D-Man-(1->4)-beta-D-GlcNAc-(1->4)-beta-D-GlcNAc)-L-asparaginyl-[protein] (N-glucan mannose isomer 8A1,2,3B1,3) + 3 H2O = N(4)-(alpha-D-Man-(1->3)-[alpha-D-Man-(1->3)-[alpha-D-Man-(1->6)]-alpha-D-Man-(1->6)]-beta-D-Man-(1->4)-beta-D-GlcNAc-(1->4)-beta-D-GlcNAc)-L-asparaginyl-[protein] (N-glucan mannose isomer 5A1,2) + 3 beta-D-mannose [RHEA:56028]
  N(4)-(alpha-D-Man-(1->2)-alpha-D-Man-(1->2)-alpha-D-Man-(1->3)-[alpha-D-Man-(1->2)-alpha-D-Man-(1->3)-[alpha-D-Man-(1->2)-alpha-D-Man-(1->6)]-alpha-D-Man-(1->6)]-beta-D-Man-(1->4)-beta-D-GlcNAc-(1->4)-beta-D-GlcNAc)-L-asparaginyl-[protein] (N-glucan mannose isomer 9A1,2,3B1,2,3) + 4 H2O = N(4)-(alpha-D-Man-(1->3)-[alpha-D-Man-(1->3)-[alpha-D-Man-(1->6)]-alpha-D-Man-(1->6)]-beta-D-Man-(1->4)-beta-D-GlcNAc-(1->4)-beta-D-GlcNAc)-L-asparaginyl-[protein] (N-glucan mannose isomer 5A1,2) + 4 beta-D-mannose [RHEA:56008]
Other members. Genes: mnl1 (CFO_g5246, A0A0F8AWQ9), RPN2 (CFO_g2482, A0A0F8B1P1), wbp1 (CFO_g1029, A0A0F8B4A5), MAN1B1 (CFO_g809, A0A0F8B4L8), alg6 (CFO_g1550, A0A0F8B634), mns1B (CFO_g126, A0A0F8B921), alg9 (CFO_g4413, A0A0F8BLF4), MNS2 (CFO_g2599, A0A0F8BR43), ALG7 (CFO_g383, A0A0F8BXJ9), dad1 (CFO_g2567, A0A0F8CWQ2), dpm2 (CFO_g5273, A0A0F8D8C4), OST1 (CFO_g3577, A0A0F8DDN0), gpt1 (CFO_g3163, A0A0F8DEU4)
